# Propanoyl-CoA Degradation (PW495972)

Organism: Alistipes shahii WAL 8301
Category: Metabolic
Propagated by homology from PW002057

## Summary
The degradation of propanoyl-CoA starts with propanoyl-CoA undergoing a decarboxylase reaction by reacting with hydrogen carbonate and ATP resulting in the release of a phosphate, an ADP, a hydrogen ion and an S-methylmalonyl-CoA. This compound in turn reacts through an epimerase reaction resulting in the release of a R-methylmalonyl-CoA. This compound in turn can undergo a reversible reaction through a methylmalonyl-CoA mutase resulting in the release of a succinyl-CoA. This compound can be converted back to R-methylmalonyl-CoA through a methylmalonyl-CoA mutase. Methylmalonyl-CoA can then be converted into propanoyl-CoA through a methylmalonyl CoA decarboxylase . This compound in turn reacts with a succinate through a propionyl-CoA succinate CoA transferase resulting in the release of a propanoate and a succinyl-CoA.

## Proteins
Methylmalonyl-CoA mutase; Uncharacterized protein; acetyl-CoA hydrolase

## Genes in the diagram
AL1_29930, AL1_16410, AL1_24780

## Compounds and other labels in the diagram
Adenosine diphosphate; Adenosine triphosphate; Adenosylcobalamin; Carbon dioxide; Hydrogen carbonate; Hydrogen Ion; Phosphate; Propionic acid; Propionyl-CoA; R-Methylmalonyl-CoA; S-Methylmalonyl-CoA; Succinic acid; Succinyl-CoA

## Reactions among these elements
1. Succinyl-CoA <=> R-Methylmalonyl-CoA; catalysed by methylmalonyl-CoA mutase